One subsystem of EMBL GEMs Bacillus gottheilii FJAT 2394, a genome-scale metabolic model of Bacillus gottheilii FJAT 2394: 3 reactions and 1 gene.
The model file names no subsystems; reactions are grouped by the subsystem or pathway that their identifiers have in BiGG, VMH, KEGG or MetaCyc, so a group may be only a fragment of its pathway.

1. D-galactarte transport via proton symport, reversible
   D-Galactarate [extracellular space] + H+ [extracellular space] <=> D-Galactarate [cytosol] + H+ [cytosol]

2. D-glucarate transport via proton symport, reversible
   D-Glucarate [extracellular space] + H+ [extracellular space] <=> D-Glucarate [cytosol] + H+ [cytosol]

3. 3-phenylpropionate transport via proton symport, reversible
   H+ [extracellular space] + Phenylpropanoate [extracellular space] <=> H+ [cytosol] + Phenylpropanoate [cytosol]
   Genes: WP_066442035.1

Subsystem: Putative Transporters